Gut microbiome atlas model msp_1846: Citrate cycle (TCA cycle)
Organism: unclassified Faecalibacterium (metagenomic species pangenome msp_1846)
7 reactions.
The model file names no subsystems; reactions are grouped by the subsystem or pathway that their identifiers have in BiGG, VMH, KEGG or MetaCyc, so a group may be only a fragment of its pathway.

reaction | equation | compartment | EC | gene rule | PMID
rxn00199: Oxalosuccinate:NADP+ oxidoreductase (decarboxylating) | H+ + Oxalosuccinate -> CO2 + 2-Oxoglutarate | cytosol | 1.1.1.42 | - | -
rxn14048: 2-oxoglutarate:ferredoxin oxidoreductase (decarboxylating) | CoA + 2-Oxoglutarate + 2 Oxidizedferredoxin -> CO2 + 2 H+ + Succinyl-CoA + 2 Reducedferredoxin | cytosol | 1.2.7.3 | - | -
rxn00256: Citrate oxaloacetate-lyase ((pro-3S)-CH2COO- -> acetyl-CoA) | H2O + Acetyl-CoA + Oxaloacetate -> CoA + H+ + Citrate | cytosol | 2.3.3.1, 2.3.3.3, 4.1.3.7 | - | -
rxn00974: citrate hydro-lyase | Citrate <-> H2O + cis-Aconitate | cytosol | 4.2.1.3, 4.2.1.4 | - | -
rxn01388: isocitrate hydro-lyase | Isocitrate <-> H2O + cis-Aconitate | cytosol | 4.2.1.3 | - | -
rxn01387: Isocitrate:NADP+ oxidoreductase (decarboxylating) | NADPH + H+ + Oxalosuccinate -> NADP + Isocitrate | cytosol | 1.1.1.42 | - | -
rxn06109: Succinate:ubiquinone oxidoreductase | Succinate + Q <-> Fumarate + QH2 | cytosol | 1.3.5.1 | - | -